Organism: Acer truncatum
Source: MapMan bin assignment (PLAZA 5.0)

Component (3):
Atru.chr13.306, Atru.chr3.3142, Atru.chr8.1394

Component DPa/b (1):
Atru.chr8.1799

MapMan bin: Cell cycle organisation > cell cycle control > regulation > MuvB/DREAM regulatory complexes > E2F-DP dimer
Identifier: 13.1.2.1.4
Parent bin: Cell cycle organisation > cell cycle control > regulation > MuvB/DREAM regulatory complexes
Child terms with annotated genes: Cell cycle organisation > cell cycle control > regulation > MuvB/DREAM regulatory complexes > E2F-DP dimer > component E2F (3); Cell cycle organisation > cell cycle control > regulation > MuvB/DREAM regulatory complexes > E2F-DP dimer > component DPa/b (1)
